Protein lipoylation via endogenous pathway in Pimelobacter simplex

Class: Protein modification. Proteins placed by automatic annotation (unreviewed entries).

Sub-pathway: protein N(6)-(lipoyl)lysine from octanoyl-[acyl-carrier-protein]
Step 1 of 2: lipoyl(octanoyl) transferase (EC 2.3.1.181). Genes: lipB (KR76_15705, A0A0A1DKA9)
  octanoyl-[ACP] + L-lysyl-[protein] = N(6)-octanoyl-L-lysyl-[protein] + holo-[ACP] + H(+) [RHEA:17665]
Step 2 of 2: lipoyl synthase (EC 2.8.1.8). Genes: lipA (KR76_15720, A0A0A1DKH8), lipA (KR76_16310, A0A0A1DKL3), lipA (KR76_17290, A0A0J9YH61)
  [[Fe-S] cluster scaffold protein carrying a second [4Fe-4S](2+) cluster] + N(6)-octanoyl-L-lysyl-[protein] + 2 oxidized [2Fe-2S]-[ferredoxin] + 2 S-adenosyl-L-methionine + 4 H(+) = [[Fe-S] cluster scaffold protein] + N(6)-[(R)-dihydrolipoyl]-L-lysyl-[protein] + 4 Fe(3+) + 2 hydrogen sulfide + 2 5'-deoxyadenosine + 2 L-methionine + 2 reduced [2Fe-2S]-[ferredoxin] [RHEA:16585]
